One subsystem of EMBL GEMs Oceanococcus atlanticus 22II S10r2, a genome-scale metabolic model of Oceanococcus atlanticus 22II S10r2: 10 reactions and 13 genes.
The model file names no subsystems; reactions are grouped by the subsystem or pathway that their identifiers have in BiGG, VMH, KEGG or MetaCyc, so a group may be only a fragment of its pathway.

- NADP+ + D-Serine <=> 2-Aminomalonate semialdehyde + H+ + NADPH in the cytosol. D-serine dehydrogenase, encoded by WP_083558944.1 or WP_083561900.1.
- NADP+ + L-Serine <=> 2-Aminomalonate semialdehyde + H+ + NADPH in the cytosol. L-serine dehydrogenase (EC 1.1.1.276), encoded by WP_083558944.1 or WP_083559182.1 or WP_083561900.1.
- 3-Phospho-D-glycerate + NAD+ => 3-Phosphohydroxypyruvate + H+ + NADH in the cytosol. Phosphoglycerate dehydrogenase (EC 1.1.1.95), encoded by WP_083558939.1.
- 3-Phosphohydroxypyruvate + L-Glutamate => 2-Oxoglutarate + O-Phospho-L-serine in the cytosol. Phosphoserine transaminase (EC 2.6.1.52), encoded by WP_083558940.1.
- H2O + O-Phospho-L-serine => Phosphate + L-Serine in the cytosol. Phosphoserine phosphatase (L-serine) (EC 3.1.3.3), encoded by WP_083560062.1 or WP_083563456.1.
- L-Serine + 5,6,7,8-Tetrahydrofolate <=> Glycine + H2O + 5,10-Methylenetetrahydrofolate in the cytosol. Glycine hydroxymethyltransferase, reversible (EC 2.1.2.1), encoded by WP_083562736.1 or WP_083562916.1.
- Acetyl-CoA + Glycine <=> L-2-Amino-3-oxobutanoate + CoA in the cytosol. Glycine C-acetyltransferase (EC 2.3.1.37), encoded by WP_083561956.1.
- L-Serine => Ammonium + Pyruvate in the cytosol. L-serine deaminase (EC 4.3.1.19), encoded by WP_083561834.1 or WP_083562854.1.
- D-Serine => Ammonium + Pyruvate in the cytosol. D-serine deaminase (EC 4.3.1.18), encoded by WP_083562854.1.
- NAD+ + L-Threonine => L-2-Amino-3-oxobutanoate + H+ + NADH in the cytosol. L-threonine dehydrogenase (EC 1.1.1.103), encoded by WP_083562852.1.

Subsystem: Glycine and Serine Metabolism